# C5-Branched dibasic acid metabolism - Rhodococcus koreensis
KEGG pathway rko00660
Organism: Rhodococcus koreensis (Prokaryotes > Bacteria > Actinomycetota > Rhodococcus)
The steps and any description are KEGG's general ones. This genome's genes are matched to them by orthology.
Class: Metabolism > Carbohydrate metabolism

## Isoleucine biosynthesis, pyruvate => 2-oxobutanoate (module M00535, partly present)
Step 1: Pyruvate => (R)-2-Methylmalate. Reaction R07399. No gene is listed for this step.
Step 2: (R)-2-Methylmalate <=> 2-Methylmaleate. (R)-2-Methylmalate <=> 2-Methylmaleate + H2O (R03896, EC 4.2.1.35). Catalysed by 3-isopropylmalate/(R)-2-methylmalate dehydratase large subunit: leuC (JWS14_35240); 3-isopropylmalate/(R)-2-methylmalate dehydratase small subunit: leuD (JWS14_35245), leuD (JWS14_45960).
Step 3: 2-Methylmaleate <=> D-erythro-3-Methylmalate. 2-Methylmaleate + H2O <=> D-erythro-3-Methylmalate (R03898, EC 4.2.1.35). Catalysed by 3-isopropylmalate/(R)-2-methylmalate dehydratase large subunit: leuC; 3-isopropylmalate/(R)-2-methylmalate dehydratase small subunit: leuD.
Step 4: D-erythro-3-Methylmalate <=> 2-Oxobutanoate. 2-Oxobutanoate + CO2 + NADH + H+ <=> D-erythro-3-Methylmalate + NAD+ (R00994, EC 1.1.1.85). Catalysed by 3-isopropylmalate dehydrogenase: JWS14_05130, JWS14_24630, JWS14_35195, JWS14_40850.

## Further reactions
  Pyruvate => Parapyruvate. Parapyruvate <=> 2 Pyruvate (R00008, EC 4.1.3.17). Catalysed by 4-hydroxy-4-methyl-2-oxoglutarate aldolase: JWS14_16565, JWS14_17120, JWS14_39995, JWS14_40265, JWS14_46980.
  Pyruvate => (S)-2-Acetolactate. (S)-2-Acetolactate + CO2 <=> 2 Pyruvate (R00226, EC 2.2.1.6). Catalysed by acetolactate synthase I/II/III large subunit: JWS14_06520, JWS14_19530, JWS14_21125, JWS14_21810, JWS14_24740, JWS14_24890, JWS14_31265, JWS14_35175, JWS14_38590, JWS14_47815; acetolactate synthase I/III small subunit: ilvN (JWS14_35180).
  Itaconate <=> Itaconyl-CoA. ATP + Itaconate + CoA <=> ADP + Orthophosphate + Itaconyl-CoA (R02404, EC 6.2.1.5). Catalysed by succinyl-CoA synthetase alpha subunit: sucD (JWS14_30565); succinyl-CoA synthetase beta subunit: sucC (JWS14_30560).
  Itaconyl-CoA <=> Itaconate. Succinyl-CoA + Itaconate <=> Succinate + Itaconyl-CoA (R02407, EC 2.8.3.-). Catalysed by itaconate CoA-transferase: JWS14_11895, JWS14_16175, JWS14_17475, JWS14_20800, JWS14_41675.
  (S)-2-Methylmalate <=> (3S)-Citramalyl-CoA. Succinyl-CoA + (S)-2-Methylmalate <=> Succinate + (3S)-Citramalyl-CoA (R03154, EC 2.8.3.22). Catalysed by itaconate CoA-transferase: JWS14_11895, JWS14_16175, JWS14_17475, JWS14_20800, JWS14_41675.
